# Purine metabolism - Azospirillum doebereinerae
KEGG pathway adj00230
Organism: Azospirillum doebereinerae (Prokaryotes > Bacteria > Alphaproteobacteria > Azospirillum)
Projected from a reference pathway through KEGG orthologs, so not all of it need apply to this organism.
Class: Metabolism > Nucleotide metabolism

## Adenine ribonucleotide degradation, AMP => Urate (module M00958, complete in this genome)
Step 1: AMP => IMP. Reaction R00181. No gene is listed for this step.
Step 2: IMP => Inosine. IMP + H2O <=> Inosine + Orthophosphate (R01126, EC 3.1.3.5). Catalysed by 5'-nucleotidase: ACIU1J_04685, ACIU1J_15410; 5'/3'-nucleotidase: surE (ACIU1J_04455).
Step 3: From the substrate of step 1: AMP => Adenosine. AMP + H2O <=> Adenosine + Orthophosphate (R00183, EC 3.1.3.5). Catalysed by 5'-nucleotidase: ACIU1J_04685, ACIU1J_15410; 5'/3'-nucleotidase: surE.
Step 4: Adenosine => Inosine. Adenosine + H2O <=> Inosine + Ammonia (R01560, EC 3.5.4.4). Catalysed by adenosine deaminase: ACIU1J_12655; purine-nucleoside/S-methyl-5'-thioadenosine phosphorylase / adenosine deaminase: pgeF (ACIU1J_14000).
Step 5: Inosine <=> Hypoxanthine. Inosine + Orthophosphate <=> Hypoxanthine + alpha-D-Ribose 1-phosphate (R01863, EC 2.4.2.1). Catalysed by purine-nucleoside/S-methyl-5'-thioadenosine phosphorylase / adenosine deaminase: pgeF.
Step 6: Hypoxanthine => Xanthine. Hypoxanthine + NAD+ + H2O <=> Xanthine + NADH + H+ (R01768, EC 1.17.1.4). Catalysed by xanthine dehydrogenase YagR molybdenum-binding subunit: ACIU1J_23345, paoC (ACIU1J_28845), ACIU1J_28990; xanthine dehydrogenase YagS FAD-binding subunit: ACIU1J_23340, ACIU1J_28850, ACIU1J_28985; xanthine dehydrogenase small subunit: xdhA (ACIU1J_26110); xanthine dehydrogenase large subunit: xdhB (ACIU1J_26105); xanthine dehydrogenase YagT iron-sulfur-binding subunit: ACIU1J_23335, paoA (ACIU1J_28855), ACIU1J_28980.
Step 7: Xanthine => Urate. Xanthine + NAD+ + H2O <=> Urate + NADH + H+ (R02103, EC 1.17.1.4). Catalysed by xanthine dehydrogenase YagR molybdenum-binding subunit: ACIU1J_23345, paoC, ACIU1J_28990; xanthine dehydrogenase YagS FAD-binding subunit: ACIU1J_23340, ACIU1J_28850, ACIU1J_28985; xanthine dehydrogenase small subunit: xdhA; xanthine dehydrogenase large subunit: xdhB; xanthine dehydrogenase YagT iron-sulfur-binding subunit: ACIU1J_23335, paoA, ACIU1J_28980.

## Guanine ribonucleotide biosynthesis, IMP => GDP,GTP (module M00050, complete in this genome)
Step 1: IMP => Xanthosine 5'-phosphate. IMP + NAD+ + H2O <=> Xanthosine 5'-phosphate + NADH + H+ (R01130, EC 1.1.1.205). Catalysed by IMP dehydrogenase: guaB (ACIU1J_03650).
Step 2: Xanthosine 5'-phosphate => GMP. ATP + Xanthosine 5'-phosphate + Ammonia <=> AMP + Diphosphate + GMP (R01230, EC 6.3.5.2). Catalysed by GMP synthase (glutamine-hydrolysing): guaA (ACIU1J_05765), ACIU1J_23840. Alternatively: ATP + Xanthosine 5'-phosphate + L-Glutamine + H2O <=> AMP + Diphosphate + GMP + L-Glutamate (R01231, EC 6.3.5.2). Catalysed by GMP synthase (glutamine-hydrolysing): guaA, ACIU1J_23840.
Step 3: GMP <=> GDP. ATP + GMP <=> ADP + GDP (R00332, EC 2.7.4.8). Catalysed by guanylate kinase: gmk (ACIU1J_05120).
Step 4: GDP <=> GTP. ATP + GDP <=> ADP + GTP (R00330, EC 2.7.4.6). Catalysed by nucleoside-diphosphate kinase: ndk (ACIU1J_04840).

## Adenine ribonucleotide biosynthesis, IMP => ADP,ATP (module M00049, complete in this genome)
Step 1: IMP => N6-(1,2-Dicarboxyethyl)-AMP. GTP + IMP + L-Aspartate <=> GDP + Orthophosphate + N6-(1,2-Dicarboxyethyl)-AMP (R01135, EC 6.3.4.4). Catalysed by adenylosuccinate synthase: ACIU1J_18700.
Step 2: N6-(1,2-Dicarboxyethyl)-AMP => AMP. N6-(1,2-Dicarboxyethyl)-AMP <=> Fumarate + AMP (R01083, EC 4.3.2.2). Catalysed by adenylosuccinate lyase: purB (ACIU1J_01035).
Step 3: AMP <=> ADP. ATP + AMP <=> 2 ADP (R00127, EC 2.7.4.3). Catalysed by adenylate kinase: ACIU1J_09145.
Step 4: ADP <=> ATP. ATP + NDP <=> ADP + Nucleoside triphosphate (R00331, EC 2.7.4.6). Catalysed by nucleoside-diphosphate kinase: ndk.

## Deoxyribonucleotide biosynthesis, ADP/GDP/CDP/UDP => dATP/dGTP/dCTP/dUTP (module M00053, complete in this genome)
Step 1: ADP => dADP. dADP + Thioredoxin disulfide + H2O <=> Thioredoxin + ADP (R02017, EC 1.17.4.1). Catalysed by ribonucleoside-diphosphate reductase alpha chain: ACIU1J_09580, ACIU1J_19360; ribonucleoside-diphosphate reductase beta chain: ACIU1J_19355.
Step 2: dADP <=> dATP. ATP + dADP <=> ADP + dATP (R01137, EC 2.7.4.6). Catalysed by nucleoside-diphosphate kinase: ndk.
Step 3: New starting compound: GDP => dGDP. dGDP + Thioredoxin disulfide + H2O <=> GDP + Thioredoxin (R02019, EC 1.17.4.1). Catalysed by ribonucleoside-diphosphate reductase alpha chain: ACIU1J_09580, ACIU1J_19360; ribonucleoside-diphosphate reductase beta chain: ACIU1J_19355.
Step 4: dGDP <=> dGTP. ATP + dGDP <=> ADP + dGTP (R01857, EC 2.7.4.6). Catalysed by nucleoside-diphosphate kinase: ndk.
Step 5: New starting compound: CDP => dCDP. dCDP + Thioredoxin disulfide + H2O <=> Thioredoxin + CDP (R02024, EC 1.17.4.1). Catalysed by ribonucleoside-diphosphate reductase alpha chain: ACIU1J_09580, ACIU1J_19360; ribonucleoside-diphosphate reductase beta chain: ACIU1J_19355.
Step 6: dCDP => dCTP. ATP + dCDP <=> ADP + dCTP (R02326, EC 2.7.4.6). Catalysed by nucleoside-diphosphate kinase: ndk.
Step 7: New starting compound: UDP => dUDP. dUDP + Thioredoxin disulfide + H2O <=> Thioredoxin + UDP (R02018, EC 1.17.4.1). Catalysed by ribonucleoside-diphosphate reductase alpha chain: ACIU1J_09580, ACIU1J_19360; ribonucleoside-diphosphate reductase beta chain: ACIU1J_19355.
Step 8: dUDP => dUTP. ATP + dUDP <=> ADP + dUTP (R02331, EC 2.7.4.6). Catalysed by nucleoside-diphosphate kinase: ndk.

## Guanine ribonucleotide degradation, GMP => Urate (module M00959, complete in this genome)
Step 1: GMP => Guanosine. GMP + H2O <=> Guanosine + Orthophosphate (R01227, EC 3.1.3.5). Catalysed by 5'-nucleotidase: ACIU1J_04685, ACIU1J_15410; 5'/3'-nucleotidase: surE.
Step 2: Guanosine <=> Guanine. Guanosine + Orthophosphate <=> Guanine + alpha-D-Ribose 1-phosphate (R02147, EC 2.4.2.1). Catalysed by purine-nucleoside/S-methyl-5'-thioadenosine phosphorylase / adenosine deaminase: pgeF.
Step 3: Guanine => Xanthine. Guanine + H2O <=> Xanthine + Ammonia (R01676, EC 3.5.4.3). Catalysed by guanine deaminase: guaD (ACIU1J_28305).
Step 4: Xanthine => Urate. Reaction R02103 (ACIU1J_23345, paoC, ACIU1J_28990, ACIU1J_23340, ACIU1J_28850, ACIU1J_28985, xdhA, xdhB, ACIU1J_23335, paoA, ACIU1J_28980), as in step 7 of module M00958.

## De novo purine biosynthesis, PRPP + glutamine => IMP (module M00048, partly present)
Step 1: 5-Phospho-alpha-D-ribose 1-diphosphate + L-Glutamine => 5-Phosphoribosylamine. 5-Phosphoribosylamine + Diphosphate + L-Glutamate <=> L-Glutamine + 5-Phospho-alpha-D-ribose 1-diphosphate + H2O (R01072, EC 2.4.2.14). Catalysed by amidophosphoribosyltransferase: purF (ACIU1J_04270).
Step 2: 5-Phosphoribosylamine => 5'-Phosphoribosylglycinamide. ATP + 5-Phosphoribosylamine + Glycine <=> ADP + Orthophosphate + 5'-Phosphoribosylglycinamide (R04144, EC 6.3.4.13). Catalysed by phosphoribosylamine---glycine ligase: purD (ACIU1J_06445).
Step 3: 5'-Phosphoribosylglycinamide => 5'-Phosphoribosyl-N-formylglycinamide. 10-Formyltetrahydrofolate + 5'-Phosphoribosylglycinamide <=> Tetrahydrofolate + 5'-Phosphoribosyl-N-formylglycinamide (R04325, EC 2.1.2.2). Catalysed by phosphoribosylglycinamide formyltransferase 1: purN (ACIU1J_04165). Alternatively: Formate + ATP + 5'-Phosphoribosylglycinamide <=> ADP + Orthophosphate + 5'-Phosphoribosyl-N-formylglycinamide (R06974, EC 6.3.1.21). Catalysed by phosphoribosylglycinamide formyltransferase 2: purT (ACIU1J_29025).
Step 4: 5'-Phosphoribosyl-N-formylglycinamide => 2-(Formamido)-N1-(5'-phosphoribosyl)acetamidine. ATP + 5'-Phosphoribosyl-N-formylglycinamide + L-Glutamine + H2O <=> ADP + Orthophosphate + 2-(Formamido)-N1-(5'-phosphoribosyl)acetamidine + L-Glutamate (R04463, EC 6.3.5.3). Catalysed by phosphoribosylformylglycinamidine synthase subunit PurS: purS (ACIU1J_00675); phosphoribosylformylglycinamidine synthase subunit PurQ / glutaminase: purQ (ACIU1J_00655); phosphoribosylformylglycinamidine synthase subunit PurL: purL (ACIU1J_00650).
Step 5: 2-(Formamido)-N1-(5'-phosphoribosyl)acetamidine => Aminoimidazole ribotide. ATP + 2-(Formamido)-N1-(5'-phosphoribosyl)acetamidine <=> ADP + Orthophosphate + Aminoimidazole ribotide (R04208, EC 6.3.3.1). Catalysed by phosphoribosylformylglycinamidine cyclo-ligase: purM (ACIU1J_04170).
Step 6: Aminoimidazole ribotide => 5-Carboxyamino-1-(5-phospho-D-ribosyl)imidazole. Reaction R07404. No gene is listed for this step.
Step 7: 5-Carboxyamino-1-(5-phospho-D-ribosyl)imidazole <=> 1-(5-Phospho-D-ribosyl)-5-amino-4-imidazolecarboxylate (R07405, EC 5.4.99.18). Catalysed by 5-(carboxyamino)imidazole ribonucleotide mutase: purE (ACIU1J_14290).
Step 8: 1-(5-Phospho-D-ribosyl)-5-amino-4-imidazolecarboxylate <=> 1-(5'-Phosphoribosyl)-5-amino-4-(N-succinocarboxamide)-imidazole. ATP + 1-(5-Phospho-D-ribosyl)-5-amino-4-imidazolecarboxylate + L-Aspartate <=> ADP + Orthophosphate + 1-(5'-Phosphoribosyl)-5-amino-4-(N-succinocarboxamide)-imidazole (R04591, EC 6.3.2.6). Catalysed by phosphoribosylaminoimidazole-succinocarboxamide synthase: purC (ACIU1J_00680), ACIU1J_20440.
Step 9: 1-(5'-Phosphoribosyl)-5-amino-4-(N-succinocarboxamide)-imidazole <=> 1-(5'-Phosphoribosyl)-5-amino-4-imidazolecarboxamide. 1-(5'-Phosphoribosyl)-5-amino-4-(N-succinocarboxamide)-imidazole <=> Fumarate + 1-(5'-Phosphoribosyl)-5-amino-4-imidazolecarboxamide (R04559, EC 4.3.2.2). Catalysed by adenylosuccinate lyase: purB.
Step 10: 1-(5'-Phosphoribosyl)-5-amino-4-imidazolecarboxamide => 1-(5'-Phosphoribosyl)-5-formamido-4-imidazolecarboxamide. 10-Formyltetrahydrofolate + 1-(5'-Phosphoribosyl)-5-amino-4-imidazolecarboxamide <=> Tetrahydrofolate + 1-(5'-Phosphoribosyl)-5-formamido-4-imidazolecarboxamide (R04560, EC 2.1.2.3). Catalysed by phosphoribosylaminoimidazolecarboxamide formyltransferase / IMP cyclohydrolase: purH (ACIU1J_12565).
Step 11: 1-(5'-Phosphoribosyl)-5-formamido-4-imidazolecarboxamide <=> IMP. IMP + H2O <=> 1-(5'-Phosphoribosyl)-5-formamido-4-imidazolecarboxamide (R01127, EC 3.5.4.10). Catalysed by phosphoribosylaminoimidazolecarboxamide formyltransferase / IMP cyclohydrolase: purH.

## Purine degradation, xanthine => urea (module M00546, partly present)
Step 1: Xanthine => Urate. Reaction R02103 (ACIU1J_23345, paoC, ACIU1J_28990, ACIU1J_23340, ACIU1J_28850, ACIU1J_28985, xdhA, xdhB, ACIU1J_23335, paoA, ACIU1J_28980), as in step 7 of module M00958.
Step 2: Urate => 5-Hydroxyisourate. Urate + NADH + H+ + Oxygen <=> 5-Hydroxyisourate + NAD+ + H2O (R09514, EC 1.14.13.113). Catalysed by FAD-dependent urate hydroxylase: ACIU1J_21580.
Step 3: 5-Hydroxyisourate => 5-Hydroxy-2-oxo-4-ureido-2,5-dihydro-1H-imidazole-5-carboxylate. 5-Hydroxyisourate + H2O <=> 5-Hydroxy-2-oxo-4-ureido-2,5-dihydro-1H-imidazole-5-carboxylate (R06601, EC 3.5.2.17). Catalysed by 5-hydroxyisourate hydrolase: ACIU1J_16710, uraH (ACIU1J_18565).
Step 4: 5-Hydroxy-2-oxo-4-ureido-2,5-dihydro-1H-imidazole-5-carboxylate => (S)-Allantoin. 5-Hydroxy-2-oxo-4-ureido-2,5-dihydro-1H-imidazole-5-carboxylate <=> (S)-Allantoin + CO2 (R06604, EC 4.1.1.97). Catalysed by 2-oxo-4-hydroxy-4-carboxy-5-ureidoimidazoline decarboxylase: uraD (ACIU1J_18555).
Step 5: (S)-Allantoin <=> Allantoate. (S)-Allantoin + H2O <=> Allantoate (R02425, EC 3.5.2.5). Catalysed by allantoinase: puuE (ACIU1J_18560).
Step 6: Allantoate <=> Urea. Reaction R02422. No gene is listed for this step.

## Further reactions
D-Ribose 5-phosphate => 5-Phospho-alpha-D-ribose 1-diphosphate. ATP + D-Ribose 5-phosphate <=> AMP + 5-Phospho-alpha-D-ribose 1-diphosphate (R01049, EC 2.7.6.1). Catalysed by ribose-phosphate pyrophosphokinase: ACIU1J_13990, prs (ACIU1J_21750).
1-(5'-Phosphoribosyl)-5-amino-4-imidazolecarboxamide <=> 5-Amino-4-imidazolecarboxyamide. 1-(5'-Phosphoribosyl)-5-amino-4-imidazolecarboxamide + Diphosphate <=> 5-Amino-4-imidazolecarboxyamide + 5-Phospho-alpha-D-ribose 1-diphosphate (R04378, EC 2.4.2.7). Catalysed by adenine phosphoribosyltransferase: ACIU1J_19940.
AMP => Adenine. AMP + H2O <=> Adenine + D-Ribose 5-phosphate (R00182, EC 3.2.2.4). Catalysed by AMP nucleosidase: ACIU1J_01175.
dAMP <=> dADP. ATP + dAMP <=> ADP + dADP (R01547, EC 2.7.4.3). Catalysed by adenylate kinase: ACIU1J_09145.
dAMP <=> Deoxyadenosine. dAMP + H2O <=> Deoxyadenosine + Orthophosphate (R02088, EC 3.1.3.5, 3.1.3.89). Catalysed by 5'-nucleotidase: ACIU1J_04685, ACIU1J_15410; 5'/3'-nucleotidase: surE; 5'-nucleotidase: ACIU1J_26775.
Deoxyadenosine => Deoxyinosine. Deoxyadenosine + H2O <=> Deoxyinosine + Ammonia (R02556, EC 3.5.4.4). Catalysed by adenosine deaminase: ACIU1J_12655.
AMP <=> Adenine. AMP + Diphosphate <=> Adenine + 5-Phospho-alpha-D-ribose 1-diphosphate (R00190, EC 2.4.2.7). Catalysed by adenine phosphoribosyltransferase: ACIU1J_19940.
Adenosine <=> Adenine. Adenosine + Orthophosphate <=> Adenine + alpha-D-Ribose 1-phosphate (R01561, EC 2.4.2.1). Catalysed by purine-nucleoside/S-methyl-5'-thioadenosine phosphorylase / adenosine deaminase: pgeF.
Xanthine => Xanthosine 5'-phosphate. Xanthosine 5'-phosphate + Diphosphate <=> Xanthine + 5-Phospho-alpha-D-ribose 1-diphosphate (R02142, EC 2.4.2.22). Catalysed by xanthine phosphoribosyltransferase: gpt (ACIU1J_10660).
Xanthosine 5'-phosphate => Xanthosine. Xanthosine 5'-phosphate + H2O <=> Xanthosine + Orthophosphate (R02719, EC 3.1.3.5). Catalysed by 5'-nucleotidase: ACIU1J_04685, ACIU1J_15410; 5'/3'-nucleotidase: surE.
Allantoate => (S)-Ureidoglycine. Allantoate + H2O <=> (S)-Ureidoglycine + Ammonia + CO2 (R02423, EC 3.5.3.9). Catalysed by allantoate deiminase: ACIU1J_23050.
Urea => HCO3- + Ammonia. Urea + 2 H2O <=> HCO3- + 2 Ammonia (R13420, EC 3.5.1.5). Catalysed by urease subunit alpha: ureC (ACIU1J_07190); urease subunit beta: ACIU1J_07195; urease subunit gamma: ACIU1J_07200.
ATP => AMP. ATP + H2O <=> AMP + Diphosphate (R00087, EC 3.6.1.9). Catalysed by nucleoside triphosphate diphosphatase: mazG (ACIU1J_04615).
ATP => 3',5'-Cyclic AMP. ATP <=> 3',5'-Cyclic AMP + Diphosphate (R00089, EC 4.6.1.1). Catalysed by adenylate cyclase: ACIU1J_10865, ACIU1J_10975, ACIU1J_13820, ACIU1J_17150, ACIU1J_29825.
GMP => IMP. IMP + Ammonia + NADP+ <=> GMP + NADPH + H+ (R01134, EC 1.7.1.7). Catalysed by GMP reductase: ACIU1J_22780.
Guanine => GMP. GMP + Diphosphate <=> Guanine + 5-Phospho-alpha-D-ribose 1-diphosphate (R01229, EC 2.4.2.22). Catalysed by xanthine phosphoribosyltransferase: gpt.
dGTP => dGMP. dGTP + H2O <=> dGMP + Diphosphate (R01855, EC 3.6.1.-). Catalysed by XTP/dITP diphosphohydrolase: rdgB (ACIU1J_11460).
dGMP <=> Deoxyguanosine. dGMP + H2O <=> Deoxyguanosine + Orthophosphate (R01968, EC 3.1.3.5, 3.1.3.89). Catalysed by 5'-nucleotidase: ACIU1J_04685, ACIU1J_15410; 5'/3'-nucleotidase: surE; 5'-nucleotidase: ACIU1J_26775.
dGMP <=> dGDP. ATP + dGMP <=> ADP + dGDP (R02090, EC 2.7.4.8). Catalysed by guanylate kinase: gmk.
N6-Succino-2-amino-2'-deoxyadenylate => dZMP. N6-Succino-2-amino-2'-deoxyadenylate <=> dZMP + Fumarate (R12851, EC 4.3.2.2). Catalysed by adenylosuccinate lyase: purB.
dZMP => dZDP. dZMP + ATP <=> dZDP + ADP (R12852, EC 2.7.4.8). Catalysed by guanylate kinase: gmk.
dZDP => dZTP. dZDP + ATP <=> dZTP + ADP (R12853, EC 2.7.4.6). Catalysed by nucleoside-diphosphate kinase: ndk.
dGTP => Deoxyguanosine. dGTP + H2O <=> Deoxyguanosine + Triphosphate (R01856, EC 3.1.5.1). Catalysed by dGTPase: ACIU1J_04790.
GTP => GMP. GTP + H2O <=> GMP + Diphosphate (R00426, EC 3.6.1.9). Catalysed by nucleoside triphosphate diphosphatase: mazG.
GTP => Guanosine 3'-diphosphate 5'-triphosphate. ATP + GTP <=> AMP + Guanosine 3'-diphosphate 5'-triphosphate (R00429, EC 2.7.6.5). Catalysed by GTP diphosphokinase / guanosine-3',5'-bis(diphosphate) 3'-diphosphatase: ACIU1J_02405, ACIU1J_05715.
Guanosine 3'-diphosphate 5'-triphosphate <=> Guanosine 3',5'-bis(diphosphate). Guanosine 3'-diphosphate 5'-triphosphate + H2O <=> Guanosine 3',5'-bis(diphosphate) + Orthophosphate (R03409, EC 3.6.1.11, 3.6.1.40). Catalysed by exopolyphosphatase / guanosine-5'-triphosphate,3'-diphosphate pyrophosphatase: ppx (ACIU1J_04550).
Guanosine 3',5'-bis(diphosphate) <=> GDP. Guanosine 3',5'-bis(diphosphate) + H2O <=> GDP + Diphosphate (R00336, EC 3.1.7.2). Catalysed by GTP diphosphokinase / guanosine-3',5'-bis(diphosphate) 3'-diphosphatase: ACIU1J_02405, ACIU1J_05715.
GTP => 3',5'-Cyclic GMP. GTP <=> 3',5'-Cyclic GMP + Diphosphate (R00434, EC 4.6.1.1). Catalysed by adenylate cyclase: ACIU1J_10865, ACIU1J_10975, ACIU1J_13820, ACIU1J_17150, ACIU1J_29825.
IDP <=> ITP. ATP + IDP <=> ADP + ITP (R00722, EC 2.7.4.6). Catalysed by nucleoside-diphosphate kinase: ndk.
ITP => IMP. ITP + H2O <=> IMP + Diphosphate (R00720, EC 3.6.1.66). Catalysed by XTP/dITP diphosphohydrolase: rdgB; nucleoside triphosphate diphosphatase: mazG.
ADP-ribose => D-Ribose 5-phosphate. ADP-ribose + H2O <=> AMP + D-Ribose 5-phosphate (R01054, EC 3.6.1.13, 3.6.1.-). Catalysed by ADP-ribose diphosphatase: ACIU1J_02320, ACIU1J_31610.
XTP => Xanthosine 5'-phosphate. XTP + H2O <=> Xanthosine 5'-phosphate + Diphosphate (R02720, EC 3.6.1.66). Catalysed by XTP/dITP diphosphohydrolase: rdgB.
dIDP <=> dITP. ATP + dIDP <=> ADP + dITP (R03530, EC 2.7.4.6). Catalysed by nucleoside-diphosphate kinase: ndk.
dITP => 2'-Deoxyinosine 5'-phosphate. dITP + H2O <=> 2'-Deoxyinosine 5'-phosphate + Diphosphate (R03531, EC 3.6.1.66). Catalysed by XTP/dITP diphosphohydrolase: rdgB.
2',3'-Cyclic AMP => 3'-AMP. 2',3'-Cyclic AMP + H2O <=> 3'-AMP (R03537, EC 3.1.4.16). Catalysed by 2',3'-cyclic-nucleotide 2'-phosphodiesterase: ACIU1J_02640.
3'-AMP => Adenosine. 3'-AMP + H2O <=> Adenosine + Orthophosphate (R01562, EC 3.1.3.6). Catalysed by 5'/3'-nucleotidase: surE.
2',3'-Cyclic GMP => Guanosine 3'-phosphate. 2',3'-Cyclic GMP + H2O <=> Guanosine 3'-phosphate (R05135, EC 3.1.4.16). Catalysed by 2',3'-cyclic-nucleotide 2'-phosphodiesterase: ACIU1J_02640.
Guanosine 3'-phosphate => Guanosine. Guanosine 3'-phosphate + H2O <=> Guanosine + Orthophosphate (R02148, EC 3.1.3.6). Catalysed by 5'/3'-nucleotidase: surE.
Sulfate => Adenylyl sulfate. ATP + Sulfate <=> Diphosphate + Adenylyl sulfate (R00529, EC 2.7.7.4). Catalysed by sulfate adenylyltransferase subunit 2: cysD (ACIU1J_04070).

## Modules complete in this genome
Adenine ribonucleotide biosynthesis, IMP => ADP,ATP (M00049)
Guanine ribonucleotide biosynthesis, IMP => GDP,GTP (M00050)
Deoxyribonucleotide biosynthesis, ADP/GDP/CDP/UDP => dATP/dGTP/dCTP/dUTP (M00053)
PRPP biosynthesis, ribose-5P => PRPP (M00005)
Guanine ribonucleotide degradation, GMP => Urate (M00959)
Adenine ribonucleotide degradation, AMP => Urate (M00958)
